One subsystem of EMBL GEMs Paenibacillus stellifer DSM 14472, a genome-scale metabolic model of Paenibacillus stellifer DSM 14472: 98 reactions and 69 genes.
The model file names no subsystems; reactions are grouped by the subsystem or pathway that their identifiers have in BiGG, VMH, KEGG or MetaCyc, so a group may be only a fragment of its pathway.

1. Adenylate kinase, EC 2.7.4.3
   AMP + ATP <=> 2 ADP  (cytosol)
   Genes: WP_038698980.1

2. Adentylate kinase (GTP), EC 2.7.4.4
   AMP + GTP <=> ADP + GDP  (cytosol)
   Genes: WP_052098818.1

3. Adenylate cyclase, EC 4.6.1.1
   ATP => CAMP + Diphosphate  (cytosol)
   Genes: WP_052098317.1

4. 3',5'-cyclic-nucleotide phosphodiesterase, EC 3.1.4.53
   CAMP + H2O => AMP + H+  (cytosol)
   Genes: WP_038693204.1 or WP_052098581.1

5. ATP amine hydrolysis (spontaneous), EC 3.5.4.18
   ATP + H+ + H2O => ITP + Ammonium  (cytosol)
   Genes: none (spontaneous)

6. Nucleoside-triphosphatase (ITP), EC 3.6.1.5
   H2O + ITP => H+ + IDP + Phosphate  (cytosol)
   Genes: WP_038695553.1

7. Nucleoside triphosphate pyrophosphorylase (itp), EC 3.6.1.8
   H2O + ITP => H+ + IMP + Diphosphate  (cytosol)
   Genes: WP_038692846.1 or WP_038698090.1

8. 5'-nucleotidase (IMP), EC 3.1.3.5
   H2O + IMP => Inosine + Phosphate  (cytosol)
   Genes: WP_052098482.1

9. Purine-nucleoside phosphorylase (Inosine), EC 2.4.2.15
   Inosine + Phosphate <=> Hypoxanthine + Alpha-D-Ribose 1-phosphate  (cytosol)
   Genes: WP_038697199.1 or WP_052098613.1

10. Hypoxanthine dehydrogenase, EC 1.17.1.4
   H2O + Hypoxanthine + NAD+ => H+ + NADH + Xanthine  (cytosol)
   Genes: WP_038694446.1 or WP_038694451.1 or WP_038700322.1 or WP_052098252.1 or WP_052098254.1

11. Purine-nucleoside phosphorylase (Xanthosine), EC 2.4.2.1
   Phosphate + Xanthosine <=> Alpha-D-Ribose 1-phosphate + Xanthine  (cytosol)
   Genes: WP_038697199.1 or WP_052098613.1

12. Purine-nucleoside phosphorylase (Adenosine), EC 2.4.2.1
   Adenosine + Phosphate <=> Adenine + Alpha-D-Ribose 1-phosphate  (cytosol)
   Genes: WP_038697199.1 or WP_038697466.1 or WP_052098613.1

13. Adenine deaminase, EC 3.5.4.2
   Adenine + H+ + H2O => Hypoxanthine + Ammonium  (cytosol)
   Genes: WP_038694456.1 or WP_038697433.1

14. Hypoxanthine phosphoribosyltransferase (Hypoxanthine), EC 2.4.2.8
   Hypoxanthine + 5-Phospho-alpha-D-ribose 1-diphosphate => IMP + Diphosphate  (cytosol)
   Genes: WP_038692857.1

15. Purine-nucleoside phosphorylase (Deoxyinosine), EC 2.4.2.4
   Deoxyinosine + Phosphate <=> 2-Deoxy-D-ribose 1-phosphate + Hypoxanthine  (cytosol)
   Genes: WP_038697199.1 or WP_052098613.1

16. Deoxyuridine phosphorylase, EC 2.4.2.4
   Deoxyuridine + Phosphate <=> 2-Deoxy-D-ribose 1-phosphate + Uracil  (cytosol)
   Genes: WP_038697197.1 or WP_038697466.1 or WP_052098613.1

17. Purine-nucleoside phosphorylase (Deoxyadenosine), EC 2.4.2.1
   Deoxyadenosine + Phosphate <=> 2-Deoxy-D-ribose 1-phosphate + Adenine  (cytosol)
   Genes: WP_038697199.1 or WP_038697466.1 or WP_052098613.1

18. Purine-nucleoside phosphorylase (Deoxyguanosine), EC 2.4.2.4
   Deoxyguanosine + Phosphate <=> 2-Deoxy-D-ribose 1-phosphate + Guanine  (cytosol)
   Genes: WP_038697199.1 or WP_052098613.1

19. Thymidine phosphorylase, EC 2.4.2.4
   Phosphate + Thymidine <=> 2-Deoxy-D-ribose 1-phosphate + Thymine  (cytosol)
   Genes: WP_038697197.1

20. Guanine phosphoribosyltransferase, EC 2.4.2.8
   Guanine + 5-Phospho-alpha-D-ribose 1-diphosphate => GMP + Diphosphate  (cytosol)
   Genes: WP_038692857.1 or WP_038697927.1

21. Guanylate kinase (GMP:ATP), EC 2.7.4.8
   ATP + GMP <=> ADP + GDP  (cytosol)
   Genes: WP_038695535.1 or WP_052098818.1

22. 5'-nucleotidase (GMP), EC 3.1.3.5
   GMP + H2O => Guanosine + Phosphate  (cytosol)
   Genes: WP_038694581.1 or WP_052098482.1

23. Purine-nucleoside phosphorylase (Guanosine), EC 2.4.2.15
   Guanosine + Phosphate <=> Guanine + Alpha-D-Ribose 1-phosphate  (cytosol)
   Genes: WP_038697199.1 or WP_052098613.1

24. Pyrimidine-nucleoside phosphorylase (uracil), EC 2.4.2.3
   Phosphate + Uridine <=> Alpha-D-Ribose 1-phosphate + Uracil  (cytosol)
   Genes: WP_038697197.1

25. Pyrimidine oxygenase
   H+ + NADH + O2 + Uracil => NAD+ + Ureidoacrylate peracid  (cytosol)

26. Peroxyureidoacrylate hydrolase, EC 3.5.1.110
   H2O + Ureidoacrylate peracid => Carbamate + H+ + Peroxyaminoacrylate  (cytosol)
   Genes: WP_038697820.1

27. Carbamate deaminase, EC 4.2.1.104
   Carbamate + 2 H+ => CO2 + Ammonium  (cytosol)
   Genes: none (spontaneous)

28. Peroxyaminoacrylate reductase
   NADH + Peroxyaminoacrylate => 3-Aminoacrylate + H2O + NAD+  (cytosol)
   Genes: WP_038693318.1

29. 3-aminoacrylate hydrolase, EC 3.5.1.-
   3-Aminoacrylate + H+ + H2O => Malonate semialdehyde + Ammonium  (cytosol)
   Genes: WP_038698868.1

30. Uracil phosphoribosyltransferase, EC 2.4.2.9
   5-Phospho-alpha-D-ribose 1-diphosphate + Uracil => Diphosphate + UMP  (cytosol)
   Genes: WP_038697592.1 or WP_038699363.1

31. 5'-nucleotidase (UMP), EC 3.1.3.5
   H2O + UMP => Phosphate + Uridine  (cytosol)
   Genes: WP_038693987.1 or WP_038694581.1 or WP_052098482.1

32. Uridine kinase  ATPUridine, EC 2.7.1.48
   ATP + Uridine => ADP + H+ + UMP  (cytosol)
   Genes: WP_038693065.1

33. UMP kinase, EC 2.7.4.4
   ATP + UMP <=> ADP + UDP  (cytosol)
   Genes: WP_038693655.1 or WP_038693656.1 or WP_038696684.1 or WP_038697077.1

34. Uridine kinase (GTP:Uridine), EC 2.7.1.48
   GTP + Uridine => GDP + H+ + UMP  (cytosol)
   Genes: WP_038693065.1

35. Adenine phosphoribosyltransferase, EC 2.4.2.8
   Adenine + 5-Phospho-alpha-D-ribose 1-diphosphate => AMP + Diphosphate  (cytosol)
   Genes: WP_038697927.1

36. Xanthine dehydrogenase, EC 1.17.1.4
   H2O + NAD+ + Xanthine => H+ + NADH + Urate  (cytosol)
   Genes: WP_038694446.1 or WP_038694451.1 or WP_038700322.1 or WP_052098252.1 or WP_052098254.1

37. Xanthine phosphoribosyltransferase, EC 2.4.2.8
   5-Phospho-alpha-D-ribose 1-diphosphate + Xanthine => Diphosphate + Xanthosine 5'-phosphate  (cytosol)
   Genes: WP_038693328.1 or WP_038695191.1 or WP_038699617.1

38. 5'-nucleotidase (XMP), EC 3.1.3.5
   H2O + Xanthosine 5'-phosphate => Phosphate + Xanthosine  (cytosol)
   Genes: WP_038694581.1 or WP_052098482.1

39. Cytosine deaminase, EC 3.5.4.1
   Cytosine + H+ + H2O => Ammonium + Uracil  (cytosol)
   Genes: WP_038694708.1

40. Cytidylate kinase (CMP), EC 2.7.4.25
   ATP + CMP <=> ADP + CDP  (cytosol)
   Genes: WP_038697077.1

41. Nucleoside-diphosphate kinase (ATP:CDP), EC 2.7.4.6
   ATP + CDP <=> ADP + CTP  (cytosol)
   Genes: WP_038697039.1

42. Nucleoside-triphosphatase (CTP), EC 3.6.1.5
   CTP + H2O => CDP + H+ + Phosphate  (cytosol)
   Genes: WP_038695553.1

43. Ribonucleoside-diphosphate reductase (CDP), EC 1.17.4.1
   CDP + Reduced thioredoxin => DCDP + H2O + Oxidized thioredoxin  (cytosol)
   Genes: WP_038695219.1 or WP_038698395.1 or (WP_038693260.1 and WP_038693261.1)

44. Cytidylate kinase (dCMP), EC 2.7.4.25
   ATP + DCMP <=> ADP + DCDP  (cytosol)
   Genes: WP_038697077.1

45. Nucleoside-diphosphate kinase (ATP:dCDP), EC 2.7.4.6
   ATP + DCDP <=> ADP + DCTP  (cytosol)
   Genes: WP_038697039.1

46. Nucleoside triphosphate pyrophosphorylase (dctp), EC 3.6.1.65
   DCTP + H2O => DCMP + H+ + Diphosphate  (cytosol)
   Genes: WP_038692846.1 or WP_038693948.1

47. 5'-nucleotidase (dCMP), EC 3.1.3.89
   DCMP + H2O => Deoxycytidine + Phosphate  (cytosol)
   Genes: WP_038693038.1 or WP_038694581.1

48. Deoxycytidine deaminase, EC 3.5.4.5
   Deoxycytidine + H+ + H2O => Deoxyuridine + Ammonium  (cytosol)
   Genes: WP_038695987.1 or WP_038697736.1

49. Deoxyuridine kinase (ATP:Deoxyuridine), EC 2.7.1.21
   ATP + Deoxyuridine => ADP + DUMP + H+  (cytosol)
   Genes: WP_038697237.1

50. 5'-nucleotidase (dUMP), EC 3.1.3.89
   DUMP + H2O => Deoxyuridine + Phosphate  (cytosol)
   Genes: WP_038693038.1 or WP_038693987.1 or WP_038694581.1

51. Thymidylate synthase, EC 2.1.1.45
   DUMP + 5,10-Methylenetetrahydrofolate => 7,8-Dihydrofolate + DTMP  (cytosol)
   Genes: WP_038696448.1

52. DTMP kinase, EC 2.7.4.9
   ATP + DTMP <=> ADP + DTDP  (cytosol)
   Genes: WP_038692820.1

53. Nucleoside-diphosphate kinase (ATP:dTDP), EC 2.7.4.6
   ATP + DTDP <=> ADP + DTTP  (cytosol)
   Genes: WP_038697039.1

54. Nucleoside triphosphate pyrophosphorylase (dttp), EC 3.6.1.19
   DTTP + H2O => DTMP + H+ + Diphosphate  (cytosol)
   Genes: WP_038692846.1

55. 5'-nucleotidase (dTMP), EC 3.1.3.89
   DTMP + H2O => Phosphate + Thymidine  (cytosol)
   Genes: WP_038693038.1 or WP_038693987.1 or WP_038694581.1

56. Thymidine kinase (ATP:thymidine), EC 2.7.1.21
   ATP + Thymidine => ADP + DTMP + H+  (cytosol)
   Genes: WP_038697237.1

57. Uridylate kinase (dUMP), EC 2.7.4.9
   ATP + DUMP <=> ADP + DUDP  (cytosol)
   Genes: WP_038692820.1 or WP_038693655.1 or WP_038693656.1 or WP_038696684.1 or WP_038697077.1

58. Nucleoside-diphosphate kinase (ATP:dUDP), EC 2.7.4.6
   ATP + DUDP <=> ADP + DUTP  (cytosol)
   Genes: WP_038697039.1

59. DUTP diphosphatase, EC 3.6.1.23
   DUTP + H2O => DUMP + H+ + Diphosphate  (cytosol)
   Genes: WP_038696645.1

60. Nucleoside triphosphate pyrophosphorylase (ctp), EC 3.6.1.8
   CTP + H2O => CMP + H+ + Diphosphate  (cytosol)
   Genes: WP_038692846.1 or WP_038693948.1

61. Ribonucleoside triphosphate reductase  CTP, EC 1.17.4.2
   CTP + Reduced thioredoxin => DCTP + H2O + Oxidized thioredoxin  (cytosol)
   Genes: WP_038693264.1

62. Diguanylate cyclase
   2 GTP => 2 Diphosphate + Cyclic diguanosine monophosphate  (cytosol)
   Genes: WP_038693735.1 or WP_038694438.1 or WP_038694659.1 or WP_038698002.1 or WP_038698076.1 or WP_038698872.1 or WP_038698921.1 or WP_038699401.1 or WP_052098829.1 or WP_084064570.1 or WP_084064594.1

63. GTP diphosphohydrolase, EC 3.6.1.5
   GTP + 2 H2O => GMP + 2 H+ + 2 Phosphate  (cytosol)
   Genes: WP_084064823.1

64. GTP amine hydrolysis (spontaneous)
   GTP + H+ + H2O => Ammonium + XTP  (cytosol)
   Genes: none (spontaneous)

65. Nucleoside triphosphate pyrophosphorylase (xtp), EC 3.6.1.66
   H2O + XTP => H+ + Diphosphate + Xanthosine 5'-phosphate  (cytosol)
   Genes: WP_038698090.1

66. Linear diguanylate phosphodiesterase
   H2O + 5-Phosphoguanylyl(3->5)guanosine => 2 GMP + H+  (cytosol)

67. Nucleoside-diphosphate kinase (ATP:GDP), EC 2.7.4.6
   ATP + GDP <=> ADP + GTP  (cytosol)
   Genes: WP_038697039.1

68. Nucleoside-diphosphate kinase (ATP:UDP), EC 2.7.4.6
   ATP + UDP <=> ADP + UTP  (cytosol)
   Genes: WP_038697039.1

69. Nucleoside triphosphate pyrophosphorylase (utp), EC 3.6.1.8
   H2O + UTP => H+ + Diphosphate + UMP  (cytosol)
   Genes: WP_038692846.1

70. Ribonucleoside triphosphate reductase  UTP, EC 1.17.4.2
   Reduced thioredoxin + UTP => DUTP + H2O + Oxidized thioredoxin  (cytosol)
   Genes: WP_038693264.1

71. Nicotinate-nucleotide adenylyltransferase, EC 2.7.7.18
   ATP + H+ + Nicotinate D-ribonucleotide <=> Deamino-NAD+ + Diphosphate  (cytosol)
   Genes: WP_038694552.1

72. 5'-nucleotidase (CMP), EC 3.1.3.91
   CMP + H2O => Cytidine + Phosphate  (cytosol)
   Genes: WP_038694581.1 or WP_052098482.1

73. Cytidine deaminase, EC 3.5.4.5
   Cytidine + H+ + H2O => Ammonium + Uridine  (cytosol)
   Genes: WP_038695987.1 or WP_038697736.1

74. ATP:cytidine 5'-phosphotransferase, EC 2.7.1.48
   ATP + Cytidine => ADP + CMP + H+  (cytosol)
   Genes: WP_038693065.1

75. Cytidine kinase (GTP), EC 2.7.1.48
   Cytidine + GTP => CMP + GDP + H+  (cytosol)
   Genes: WP_038693065.1

76. 5'-nucleotidase (AMP), EC 3.1.3.5
   AMP + H2O => Adenosine + Phosphate  (cytosol)
   Genes: WP_038694581.1 or WP_052098482.1

77. Adenosine kinase, EC 2.7.1.74
   Adenosine + ATP => ADP + AMP + H+  (cytosol)
   Genes: WP_038695034.1

78. Nucleoside-triphosphatase (GTP), EC 3.6.5.6
   GTP + H2O => GDP + H+ + Phosphate  (cytosol)
   Genes: WP_038695553.1

79. Nucleoside triphosphate pyrophosphorylase (gtp), EC 3.6.1.8
   GTP + H2O => GMP + H+ + Diphosphate  (cytosol)
   Genes: WP_038692846.1

80. Nucleoside triphosphate pyrophosphorylase (atp), EC 3.6.1.8
   ATP + H2O => AMP + H+ + Diphosphate  (cytosol)
   Genes: WP_038692846.1

81. Ribonucleoside-diphosphate reductase (ADP), EC 1.17.4.1
   ADP + Reduced thioredoxin => DADP + H2O + Oxidized thioredoxin  (cytosol)
   Genes: WP_038695219.1 or WP_038698395.1 or (WP_038693260.1 and WP_038693261.1)

82. Deoxyadenylate kinase, EC 2.7.4.3
   ATP + DAMP <=> ADP + DADP  (cytosol)
   Genes: WP_038697000.1 or WP_038698980.1

83. Nucleoside-diphosphate kinase (ATP:dADP), EC 2.7.4.6
   ATP + DADP <=> ADP + DATP  (cytosol)
   Genes: WP_038697039.1

84. DATP amine hydrolysis (spontaneous)
   DATP + H+ + H2O => DITP + Ammonium  (cytosol)
   Genes: none (spontaneous)

85. Nucleoside triphosphate pyrophosphorylase (ditp), EC 3.6.1.66
   DITP + H2O => DIMP + H+ + Diphosphate  (cytosol)
   Genes: WP_038692846.1 or WP_038698090.1

86. 5'-nucleotidase (dIMP)
   DIMP + H2O => Deoxyinosine + Phosphate  (cytosol)
   Genes: WP_038693038.1

87. Nucleoside triphosphate pyrophosphorylase (datp), EC 3.6.1.19
   DATP + H2O => DAMP + H+ + Diphosphate  (cytosol)
   Genes: WP_038692846.1

88. 5'-nucleotidase (dAMP), EC 3.1.3.89
   DAMP + H2O => Deoxyadenosine + Phosphate  (cytosol)
   Genes: WP_038693038.1 or WP_038694581.1

89. Ribonucleoside-diphosphate reductase (ADP) (glutaredoxin)
   ADP + Glutaredoxin (reduced) => DADP + Glutaredoxin (oxidized) + H2O  (cytosol)

90. Ribonucleoside-diphosphate reductase (GDP), EC 1.17.4.1
   GDP + Reduced thioredoxin => DGDP + H2O + Oxidized thioredoxin  (cytosol)
   Genes: WP_038695219.1 or WP_038698395.1 or (WP_038693260.1 and WP_038693261.1)

91. Deoxyguanylate kinase (dGMP:ATP), EC 2.7.4.8
   ATP + DGMP <=> ADP + DGDP  (cytosol)
   Genes: WP_038695535.1 or WP_052098818.1

92. Nucleoside-diphosphate kinase (ATP:dGDP), EC 2.7.4.6
   ATP + DGDP <=> ADP + DGTP  (cytosol)
   Genes: WP_038697039.1

93. Nucleoside triphosphate pyrophosphorylase (dgtp), EC 3.6.1.19
   DGTP + H2O => DGMP + H+ + Diphosphate  (cytosol)
   Genes: WP_038692846.1

94. 5'-nucleotidase (dGMP), EC 3.1.3.89
   DGMP + H2O => Deoxyguanosine + Phosphate  (cytosol)
   Genes: WP_038693038.1 or WP_038694581.1

95. Nucleoside triphosphate tripolyhydrolase, EC 3.1.5.1
   DGTP + H2O => Deoxyguanosine + Inorganic triphosphate  (cytosol)
   Genes: WP_038694067.1

96. Ribonucleoside-diphosphate reductase (UDP), EC 1.17.4.1
   Reduced thioredoxin + UDP => DUDP + H2O + Oxidized thioredoxin  (cytosol)
   Genes: WP_038695219.1 or WP_038698395.1 or (WP_038693260.1 and WP_038693261.1)

97. Ribonucleoside triphosphate reductase  ATP, EC 1.17.4.2
   ATP + Reduced thioredoxin => DATP + H2O + Oxidized thioredoxin  (cytosol)
   Genes: WP_038693264.1

98. Ribonucleoside triphosphate reductase  GTP, EC 1.17.4.2
   GTP + Reduced thioredoxin => DGTP + H2O + Oxidized thioredoxin  (cytosol)
   Genes: WP_038693264.1

Subsystem: Nucleotide Salvage Pathway